Solute transport > carrier-mediated transport > APC superfamily > APC family
Elaeis guineensis, MapMan bin assignment (PLAZA 5.0)

Identifier: 24.2.3.5
Parent bin: Solute transport > carrier-mediated transport > APC superfamily
Child terms with annotated genes: Solute transport > carrier-mediated transport > APC superfamily > APC family > amino acid transporter (LAT) (8); Solute transport > carrier-mediated transport > APC superfamily > APC family > cationic amino acid transporter (CAT) (12); Solute transport > carrier-mediated transport > APC superfamily > APC family > gamma-aminobutyric acid transporter (GABP) (2)

Solute transport > carrier-mediated transport > APC superfamily > APC family > amino acid transporter (LAT) (8):
- p5.00_sc00048_p0019
- p5.00_sc00048_p0020
- p5.00_sc00048_p0021
- p5.00_sc00048_p0023
- p5.00_sc00074_p0083
- p5.00_sc00141_p0007
- p5.00_sc00346_p0005
- p5.00_sc00372_p0005

Solute transport > carrier-mediated transport > APC superfamily > APC family > cationic amino acid transporter (CAT) (12):
- p5.00_sc00001_p0229
- p5.00_sc00001_p0230
- p5.00_sc00001_p0231
- p5.00_sc00010_p0053
- p5.00_sc00012_p0086
- p5.00_sc00023_p0119
- p5.00_sc00023_p0180
- p5.00_sc00161_p0011
- p5.00_sc00161_p0012
- p5.00_sc00182_p0053
- p5.00_sc00247_p0010
- p5.00_sc02056_p0001

Solute transport > carrier-mediated transport > APC superfamily > APC family > gamma-aminobutyric acid transporter (GABP) (2):
- p5.00_sc00008_p0180
- p5.00_sc00045_p0115
